One subsystem of AGORA2 Bifidobacterium longum BXY01, a genome-scale metabolic model of Bifidobacterium longum BXY01, version 2.01: 6 reactions and 7 genes.

reaction | equation | compartment | EC | gene rule | PMID
glutamate racemase | D-Glutamate <-> L-glutamate | cytosol | 5.1.1.3 | Bifidobacterium_longum_BXY01__.RAST.CDS.1456 | -
Glutamine Synthetase | ATP + L-glutamate + Ammonium -> ADP + L-glutamine + H+ + phosphate | cytosol | 6.3.1.2 | Bifidobacterium_longum_BXY01__.RAST.CDS.1399 or Bifidobacterium_longum_BXY01__.RAST.CDS.672 | -
glutaminase | L-glutamine + H2O -> L-glutamate + Ammonium | cytosol | 1.4.1.13, 1.4.7.1, 3.5.1.2, 3.5.1.38, 4.3.3.6, 6.3.4.2, 6.3.5.2, 6.3.5.4, 6.3.5.5 | Bifidobacterium_longum_BXY01__.RAST.CDS.822 | -
Glutamate Decarboxylase | L-glutamate + H+ -> 4-Aminobutanoate + CO2 | cytosol | 4.1.1.15 | - | -
glutamate dehydrogenase (NADP) | L-glutamate + H2O + NADP+ <-> 2-Oxoglutarate + H+ + NADPH + Ammonium | cytosol | 1.4.1.4 | Bifidobacterium_longum_BXY01__.RAST.CDS.10 | -
L-Glutamate:NADP+ oxidoreductase (transaminating) | 2 L-glutamate + NADP+ <-> 2-Oxoglutarate + L-glutamine + H+ + NADPH | cytosol | 1.4.1.13 | Bifidobacterium_longum_BXY01__.RAST.CDS.967 and Bifidobacterium_longum_BXY01__.RAST.CDS.966 | -

Genes: Bifidobacterium_longum_BXY01__.RAST.CDS.1399, Bifidobacterium_longum_BXY01__.RAST.CDS.672, Bifidobacterium_longum_BXY01__.RAST.CDS.10, Bifidobacterium_longum_BXY01__.RAST.CDS.822, Bifidobacterium_longum_BXY01__.RAST.CDS.967, Bifidobacterium_longum_BXY01__.RAST.CDS.966, Bifidobacterium_longum_BXY01__.RAST.CDS.1456

Subsystem: Glutamate metabolism